Malonyl-CoA biosynthesis in Cricetulus griseus

Class: Lipid metabolism. Proteins placed by automatic annotation (unreviewed entries).

Sub-pathway: malonyl-CoA from acetyl-CoA
Step 1 of 1: acetyl-CoA carboxylase (EC 6.4.1.2). Genes: Acaca (M5AJ86)
  hydrogencarbonate + acetyl-CoA + ATP = malonyl-CoA + ADP + phosphate + H(+) [RHEA:11308]
